Gluconeogenesis in Modicisalibacter xianhensis

Class: Carbohydrate biosynthesis. Proteins placed by automatic annotation (unreviewed entries).

Member: pyruvate, water dikinase (EC 2.7.9.2). Genes: SAMN04487959_104190 (A0A1I3A7P8)
  pyruvate + ATP + H2O = phosphoenolpyruvate + AMP + phosphate + 2 H(+) [RHEA:11364]
Member: glucose-6-phosphate isomerase (EC 5.3.1.9). Genes: pgi (SAMN04487959_101290, A0A1I2YAE0), pgi (SAMN04487959_11056, A0A1I3D704)
  alpha-D-glucose 6-phosphate = beta-D-fructose 6-phosphate [RHEA:11816]
Member: triose-phosphate isomerase (EC 5.3.1.1). Genes: tpiA (SAMN04487959_106236, A0A1I3BH52)
  D-glyceraldehyde 3-phosphate = dihydroxyacetone phosphate [RHEA:18585]
Member: phosphoenolpyruvate carboxykinase (ATP) (EC 4.1.1.49). Genes: pckA (SAMN04487959_101341, A0A1I2YEQ5)
  oxaloacetate + ATP = phosphoenolpyruvate + ADP + CO2 [RHEA:18617]
